Glycerophospholipid metabolism in Ostreococcus tauri
Subsystem of Path2Models BMID000000140942, a genome-scale metabolic model of Ostreococcus tauri. It holds 26 reactions and 17 genes.
The model assigns no subsystems; reactions are grouped by the KEGG pathway of their KEGG reaction, so a group may be only a fragment of its pathway. Arrows are two-way because the pipeline did not curate directions.

- H(+) + CMP + a 1-phosphatidyl-1D-myo-inositol <-> myo-inositol + a CDP-diacylglycerol in the intracellular. CDP-diacylglycerol:myo-inositol 3-phosphatidyltransferase (EC 2.7.8.11), encoded by OT_ostta20g00320.
- H(+) + diphosphate(3-) + a CDP-diacylglycerol <-> H(+) + a 1,2-diacylglycerol-3-phosphate + CTP(3-) in the intracellular. CTP:phosphatidate cytidyltransferase (EC 2.7.7.41), encoded by OT_ostta04g03470 or OT_ostta07g00880.
- 1,2-diacyl-sn-glycerol + phosphate <-> a 1,2-diacylglycerol-3-phosphate + H2O in the intracellular. 1,2-diacyl-sn-glycerol 3-phosphate phosphohydrolase (EC 3.1.3.4, 3.1.3.81), encoded by OT_ostta07g00680.
- a 1,2-diacylglycerol-3-phosphate + CoA <-> 1-acyl-sn-glycerol 3-phosphate + acyl-CoA in the intracellular. acyl-CoA:1-acyl-sn-glycerol-3-phosphate 2-O-acyltransferase (EC 2.3.1.51), encoded by OT_ostta06g03200 or OT_ostta07g03340 or OT_ostta17g02080 or OT_ostta18g00810.
- CoA + 1-acyl-sn-glycerol 3-phosphate <-> acyl-CoA + sn-glycerol 3-phosphate(2-) in the intracellular. acyl-CoA:sn-glycerol-3-phosphate 1-O-acyltransferase (EC 2.3.1.15), encoded by OT_ostta02g00340.
- a 1,2-diacyl-sn-glycero-3-phosphocholine + CoA <-> acyl-CoA + 1-acylglycerophosphocholine in the intracellular. Acyl-CoA:1-acyl-sn-glycero-3-phosphocholine O-acyltransferase (EC 2.3.1.23, 2.3.1.51), encoded by OT_ostta18g00810.
- H(+) + fatty acid anion + 1-acylglycerophosphocholine <-> H(+) + a 1,2-diacyl-sn-glycero-3-phosphocholine + H2O in the intracellular. Phosphatidylcholine 2-acylhydrolase (EC 3.1.1.4), encoded by OT_ostta06g03200 or OT_ostta17g02080.
- H2O + 1-acylglycerophosphocholine <-> L-alpha-glycerophosphocholine + fatty acid anion in the intracellular. 1-Acyl-sn-glycero-3-phosphocholine acylhydrolase (EC 3.1.1.4, 3.1.1.5), encoded by OT_ostta03g03020.
- H2O + sn-glycero-3-phosphoethanolamine zwitterion <-> H(+) + fatty acid anion + 1-acyl-sn-glycero-3-phosphoethanolamine in the intracellular. Phosphatidylethanolamine 2-acylhydrolase (EC 3.1.1.4), encoded by OT_ostta06g03200 or OT_ostta17g02080.
- H2O + 1-acyl-sn-glycero-3-phosphoethanolamine <-> H(+) + sn-glycero-3-phosphoethanolamine zwitterion + fatty acid anion in the intracellular. 1-Acyl-sn-glycero-3-phosphoethanolamine aldehydohydrolase (EC 3.1.1.5), encoded by OT_ostta03g03020.
- H2O + 2-acyl-sn-glycero-3-phosphoethanolamine <-> sn-glycero-3-phosphoethanolamine zwitterion + fatty acid anion in the intracellular. L-2-Lysophosphatidylethanolamine aldehydohydrolase (EC 3.1.1.5), encoded by OT_ostta03g03020 or OT_ostta07g04540.
- H2O + 2-acylglycerophosphocholine <-> H(+) + L-alpha-glycerophosphocholine + fatty acid anion in the intracellular. R02744 (EC 3.1.1.5), encoded by OT_ostta03g03020 or OT_ostta07g04540.
- ethanolamine + 3-sn-phosphatidyl-L-serine <-> sn-glycero-3-phosphoethanolamine zwitterion + L-serine in the intracellular. L-1-phosphatidylethanolamine:L-serine phosphatidyltransferase (EC 2.7.8.29), encoded by OT_ostta11g01160.
- CoA + sn-glycero-3-phosphoethanolamine zwitterion <-> acyl-CoA + 1-acyl-sn-glycero-3-phosphoethanolamine in the intracellular. Acyl-CoA:1-acyl-sn-glycero-3-phosphoethanolamine O-acyltransferase (EC 2.3.1.23, 2.3.1.51), encoded by OT_ostta18g00810.
- CoA + a 1-phosphatidyl-1D-myo-inositol <-> acyl-CoA + 1-acylglycerophosphoinositol in the intracellular. acyl-CoA:1-acyl-sn-glycero-3-phosphoinositol O-acyltransferase (EC 2.3.1.-, 2.3.1.51), encoded by OT_ostta18g00810.
- CoA + a cardiolipin <-> a monolysocardiolipin + acyl-CoA in the intracellular. R09037 (EC 2.3.1.-), encoded by OT_ostta13g02360.
- CoA + sn-glycerol 3-phosphate(2-) <-> acyl-CoA + 1-acyl-sn-glycero-3-phosphoglycerol in the intracellular. acyl-CoA:1-acyl-sn-glycero-3-phosphoglycerol O-acyltransferase (EC 2.3.1.-, 2.3.1.51), encoded by OT_ostta18g00810.
- CoA + 3-sn-phosphatidyl-L-serine <-> 1-acyl-sn-glycero-3-phosphoserine + acyl-CoA in the intracellular. acyl-CoA:1-acyl-sn-glycero-3-phosphoserine O-acyltransferase (EC 2.3.1.-, 2.3.1.51), encoded by OT_ostta18g00810.
- H(+) + 3-sn-phosphatidyl-L-serine <-> CO(2) + sn-glycero-3-phosphoethanolamine zwitterion in the intracellular. Phsophatidyl-L-serine carboxy-lyase (EC 4.1.1.65), encoded by OT_ostta11g01160.
- H(+) + sn-glycerol 3-phosphate(2-) + FAD <-> H(+) + FADH2 + glycerone phosphate in the intracellular. sn-Glycerol-3-phosphate:(acceptor) 2-oxidoreductase (EC 1.1.5.3, 1.1.99.5), encoded by OT_ostta03g01580.
- H2O + CDP-glycerol(2-) <-> 2 H(+) + CMP + sn-glycerol 3-phosphate(2-) in the intracellular. CDPglycerol phosphoglycerohydrolase (EC 3.6.1.16), encoded by OT_ostta09g01710.
- H(+) + CMP + a cardiolipin <-> a CDP-diacylglycerol + sn-glycerol 3-phosphate(2-) in the intracellular. CDP-diacylglycerol:phosphatidylglycerol 3-phosphatidyltransferase (EC 2.7.8.-, 2.7.8.5), encoded by OT_ostta14g01387.
- alditol + a cardiolipin <-> 2 sn-glycerol 3-phosphate(2-) in the intracellular. R07390 (EC 2.7.8.-), encoded by OT_ostta14g01387.
- H(+) + a 1,2-diacylglycerol-3-phosphate + ADP <-> ATP + 1,2-diacyl-sn-glycerol in the intracellular. ATP:1,2-diacylglycerol 3-phosphotransferase (EC 2.7.1.107), encoded by OT_ostta07g00680.
- H(+) + a 1,2-diacylglycerol-3-phosphate + CDP <-> 1,2-diacyl-sn-glycerol + CTP(3-) in the intracellular. CTP:1,2-diacyl-sn-glycerol 3-phosphotransferase (EC 2.7.1.174), encoded by OT_ostta07g00680.
- H(+) + diphosphate(3-) + CDP-ethanolamine(1-) <-> H(+) + phosphoethanolamine + CTP(3-) in the intracellular. CTP:ethanolamine-phosphate cytidylyltransferase (EC 2.7.7.14), encoded by OT_ostta09g02400.

Genes: OT_ostta07g00680, OT_ostta06g03200, OT_ostta07g03340, OT_ostta17g02080, OT_ostta18g00810, OT_ostta02g00340, OT_ostta20g00320, OT_ostta11g01160, OT_ostta09g02400, OT_ostta03g01580, OT_ostta03g03020, OT_ostta07g04540, OT_ostta04g03470, OT_ostta07g00880, OT_ostta09g01710, OT_ostta14g01387, OT_ostta13g02360